Organism: Scopulibacillus darangshiensis. Proteins placed by automatic annotation (unreviewed entries).

Sub-pathway: 5-phospho-alpha-D-ribose 1-diphosphate from D-ribose 5-phosphate (route I)
Step 1 of 1: ribose-phosphate diphosphokinase (EC 2.7.6.1). Genes: prs (EV207_13522, A0A4V2SL96)
  D-ribose 5-phosphate + ATP = 5-phospho-alpha-D-ribose 1-diphosphate + AMP + H(+) [RHEA:15609]

Not placed at a step:
Member: phosphopentomutase (EC 5.4.2.7). Genes: deoB (EV207_102226, A0A4R2P9M2)
  2-deoxy-alpha-D-ribose 1-phosphate = 2-deoxy-D-ribose 5-phosphate [RHEA:27658]
  alpha-D-ribose 1-phosphate = D-ribose 5-phosphate [RHEA:18793]

Pathway: 5-phospho-alpha-D-ribose 1-diphosphate biosynthesis (metabolic intermediate biosynthesis) in Scopulibacillus darangshiensis.
